Carbon fixation in photosynthetic organisms - Yersinia frederiksenii
KEGG pathway yfr00710
Organism: Yersinia frederiksenii (Prokaryotes > Bacteria > Enterobacteria > Yersinia)
Projected from a reference pathway through KEGG orthologs, so not all of it need apply to this organism.
Class: Metabolism > Energy metabolism

CAM (Crassulacean acid metabolism), dark (module M00168, complete in this genome):
Step 1: Phosphoenolpyruvate + CO2 => Oxaloacetate. Orthophosphate + Oxaloacetate <=> H2O + Phosphoenolpyruvate + CO2 (R00345, EC 4.1.1.31). Catalysed by phosphoenolpyruvate carboxylase: AW19_3093.
Step 2: Oxaloacetate => (S)-Malate. (S)-Malate + NAD+ <=> Oxaloacetate + NADH + H+ (R00342, EC 1.1.1.37). Catalysed by malate dehydrogenase: mdh (AW19_3790).

Reductive pentose phosphate cycle (Calvin cycle) (module M00165, partly present):
Step 1: CO2 + D-Ribulose 1,5-bisphosphate => 3-Phospho-D-glycerate. Reaction R00024. No gene is listed for this step.
Step 2: 3-Phospho-D-glycerate => 3-Phospho-D-glyceroyl phosphate. ATP + 3-Phospho-D-glycerate <=> ADP + 3-Phospho-D-glyceroyl phosphate (R01512, EC 2.7.2.3). Catalysed by phosphoglycerate kinase: pgk (AW19_2395).
Step 3: 3-Phospho-D-glyceroyl phosphate => D-Glyceraldehyde 3-phosphate. D-Glyceraldehyde 3-phosphate + Orthophosphate + NAD+ <=> 3-Phospho-D-glyceroyl phosphate + NADH + H+ (R01061, EC 1.2.1.12). Catalysed by glyceraldehyde 3-phosphate dehydrogenase (phosphorylating): gap (AW19_1085), gap (AW19_1536).
Step 4: D-Glyceraldehyde 3-phosphate <=> Glycerone phosphate (R01015, EC 5.3.1.1). Catalysed by triosephosphate isomerase (TIM): tpiA (AW19_3114).
Step 5: D-Glyceraldehyde 3-phosphate + Glycerone phosphate => D-Fructose 1,6-bisphosphate. D-Fructose 1,6-bisphosphate <=> Glycerone phosphate + D-Glyceraldehyde 3-phosphate (R01068, EC 4.1.2.13). Catalysed by fructose-bisphosphate aldolase, class II: fbaA (AW19_2394).
Step 6: D-Fructose 1,6-bisphosphate => D-Fructose 6-phosphate. D-Fructose 1,6-bisphosphate + H2O <=> D-Fructose 6-phosphate + Orthophosphate (R00762, EC 3.1.3.11). Catalysed by fructose-1,6-bisphosphatase II: glpX (AW19_3109); fructose-1,6-bisphosphatase I: fbp (AW19_3785).
Step 7: D-Fructose 6-phosphate + D-Glyceraldehyde 3-phosphate <=> D-Erythrose 4-phosphate + D-Xylulose 5-phosphate (R01067, EC 2.2.1.1). Catalysed by transketolase: tkt (AW19_2397).
Step 8: D-Erythrose 4-phosphate + Glycerone phosphate => Sedoheptulose 1,7-bisphosphate. Sedoheptulose 1,7-bisphosphate <=> Glycerone phosphate + D-Erythrose 4-phosphate (R01829, EC 4.1.2.13). Catalysed by fructose-bisphosphate aldolase, class II: fbaA.
Step 9: From the product of step 7: D-Erythrose 4-phosphate + D-Fructose 6-phosphate => Sedoheptulose 7-phosphate + D-Glyceraldehyde 3-phosphate. Sedoheptulose 7-phosphate + D-Glyceraldehyde 3-phosphate <=> D-Erythrose 4-phosphate + D-Fructose 6-phosphate (R08575, EC 2.2.1.2). Catalysed by transaldolase: tal (AW19_3946).
Step 10: From the product of step 8: Sedoheptulose 1,7-bisphosphate => Sedoheptulose 7-phosphate. Reaction R01845. No gene is listed for this step.
Step 11: Sedoheptulose 7-phosphate + D-Glyceraldehyde 3-phosphate <=> D-Ribose 5-phosphate + D-Xylulose 5-phosphate (R01641, EC 2.2.1.1). Catalysed by transketolase: tkt.
Step 12: D-Ribose 5-phosphate <=> D-Ribulose 5-phosphate (R01056, EC 5.3.1.6). Catalysed by ribose 5-phosphate isomerase A: rpiA (AW19_2388).
Step 13: From the product of step 11: D-Xylulose 5-phosphate => D-Ribulose 5-phosphate. D-Ribulose 5-phosphate <=> D-Xylulose 5-phosphate (R01529, EC 5.1.3.1). Catalysed by ribulose-phosphate 3-epimerase: rpe (AW19_3488).
Step 14: D-Ribulose 5-phosphate => D-Ribulose 1,5-bisphosphate. ATP + D-Ribulose 5-phosphate <=> ADP + D-Ribulose 1,5-bisphosphate (R01523, EC 2.7.1.19). Catalysed by phosphoribulokinase: AW19_3507.

Further reactions:
  Oxaloacetate => Phosphoenolpyruvate. ATP + Oxaloacetate <=> ADP + Phosphoenolpyruvate + CO2 (R00341, EC 4.1.1.49). Catalysed by phosphoenolpyruvate carboxykinase (ATP): pckA (AW19_3472).
  (S)-Malate <=> Pyruvate + CO2. (S)-Malate + NADP+ <=> Pyruvate + CO2 + NADPH + H+ (R00216, EC 1.1.1.40). Catalysed by malate dehydrogenase (oxaloacetate-decarboxylating)(NADP+): maeB (AW19_347).

Modules complete in this genome:
  CAM (Crassulacean acid metabolism), dark (M00168)
